# Nitrogen metabolism - Aspergillus chevalieri
KEGG pathway ache00910
Organism: Aspergillus chevalieri (Eukaryotes > Fungi > Ascomycetes > Eurotiomycetes)
Projected from a reference pathway through KEGG orthologs, so not all of it need apply to this organism.
Only part of this genome's gene assignments is listed here.
Class: Metabolism > Energy metabolism

## Assimilatory nitrate reduction, nitrate => ammonia (module M00531, complete in this genome)
Step 1: Nitrate => Nitrite. Nitrite + NAD+ + H2O <=> Nitrate + NADH + H+ (R00794, EC 1.7.1.1, 1.7.1.2). Catalysed by nitrate reductase (NAD(P)H): ACHE_30392A, ACHE_41045A. Alternatively: Nitrite + NADP+ + H2O <=> Nitrate + NADPH + H+ (R00796, EC 1.7.1.2, 1.7.1.3). Catalysed by nitrate reductase (NAD(P)H): ACHE_30392A, ACHE_41045A.
Step 2: Nitrite => Ammonia. Ammonia + 3 NAD+ + 2 H2O <=> Nitrite + 3 NADH + 3 H+ (R00787, EC 1.7.1.4). Catalysed by nitrite reductase (NAD(P)H): ACHE_30394S. Alternatively: Ammonia + 3 NADP+ + 2 H2O <=> Nitrite + 3 NADPH + 3 H+ (R00789, EC 1.7.1.4). Catalysed by nitrite reductase (NAD(P)H): ACHE_30394S.

## Further reactions
Ammonia => L-Glutamine. ATP + L-Glutamate + Ammonia <=> ADP + Orthophosphate + L-Glutamine (R00253, EC 6.3.1.2). Catalysed by glutamine synthetase: GLN1 (ACHE_10359A), ACHE_50048S.
L-Glutamate <=> Ammonia. L-Glutamate + NAD+ + H2O <=> 2-Oxoglutarate + Ammonia + NADH + H+ (R00243, EC 1.4.1.2). Catalysed by glutamate dehydrogenase: GDH2 (ACHE_80265A).
L-Glutamate <=> Ammonia. L-Glutamate + NADP+ + H2O <=> 2-Oxoglutarate + Ammonia + NADPH + H+ (R00248, EC 1.4.1.4). Catalysed by glutamate dehydrogenase (NADP+): ACHE_20564S.
CO2 => HCO3-. HCO3- + H+ <=> CO2 + H2O (R10092, EC 4.2.1.1). Catalysed by carbonic anhydrase: ACHE_10605A.
HCO3- + Cyanate => Carbamate. Cyanate + H+ + HCO3- <=> CO2 + Carbamate (R03546, EC 4.2.1.104). Catalysed by cyanate lyase: CYN1 (ACHE_60336A).
2-Nitropropane => Nitrite. Ethylnitronate + Oxygen + Reduced FMN <=> Acetaldehyde + Nitrite + FMN + H2O (R00025, EC 1.13.12.16). Catalysed by nitronate monooxygenase: ACHE_40241S, ACHE_60585S, ACHE_70093S.
Formamide => Ammonia + Formate. Formamide + H2O <=> Formate + Ammonia (R00524, EC 3.5.1.49). Catalysed by formamidase: ACHE_40472S.
Nitrile => Ammonia. Nitrile + 2 H2O <=> Carboxylate + Ammonia (R00540, EC 3.5.5.1). Catalysed by nitrilase: ACHE_10130S, NIT1 (ACHE_11010A), NIT2_3 (ACHE_20167A).

## Modules complete in this genome
Assimilatory nitrate reduction, nitrate => ammonia (M00531)
